Sphingolipid metabolism - Vagococcus lutrae
KEGG pathway vlu00600
Organism: Vagococcus lutrae (Prokaryotes > Bacteria > Bacilli > Vagococcus)
Projected from a reference pathway through KEGG orthologs, so not all of it need apply to this organism.
Only part of this genome's gene assignments is listed here.
Class: Metabolism > Lipid metabolism

[Reactions]
- Digalactosylceramide => Galactosylceramide. Digalactosylceramide + H2O <=> Galactosylceramide + D-Galactose (R04019, EC 3.2.1.22). Catalysed by alpha-galactosidase: M2919_08625.
- Lactosylceramide => Glucosylceramide. Lactosylceramide + H2O <=> Glucosylceramide + D-Galactose (R03355, EC 3.2.1.23). Catalysed by beta-galactosidase: M2919_07105.
- alpha-D-Galactosyl-(1->4)-beta-D-galactosyl-(1->4)-beta-D-glucosyl-(1<->1)-ceramide => Lactosylceramide. alpha-D-Galactosyl-(1->4)-beta-D-galactosyl-(1->4)-beta-D-glucosyl-(1<->1)-ceramide + H2O <=> D-Galactose + Lactosylceramide (R03618, EC 3.2.1.22). Catalysed by alpha-galactosidase: M2919_08625.
